# Carbon fixation in photosynthetic organisms - Acetivibrio thermocellus ATCC 27405
KEGG pathway cth00710
Organism: Acetivibrio thermocellus ATCC 27405 (Prokaryotes > Bacteria > Clostridia > Acetivibrio)
Genes are placed on KEGG's reference pathway by orthology. The organism may not use every step.
Class: Metabolism > Energy metabolism

Reductive pentose phosphate cycle (Calvin cycle) (module M00165, partly present):
Step 1: CO2 + D-Ribulose 1,5-bisphosphate => 3-Phospho-D-glycerate. Reaction R00024. No gene is listed for this step.
Step 2: 3-Phospho-D-glycerate => 3-Phospho-D-glyceroyl phosphate. ATP + 3-Phospho-D-glycerate <=> ADP + 3-Phospho-D-glyceroyl phosphate (R01512, EC 2.7.2.3). Catalysed by phosphoglycerate kinase: Cthe_0138.
Step 3: 3-Phospho-D-glyceroyl phosphate => D-Glyceraldehyde 3-phosphate. D-Glyceraldehyde 3-phosphate + Orthophosphate + NAD+ <=> 3-Phospho-D-glyceroyl phosphate + NADH + H+ (R01061, EC 1.2.1.12). Catalysed by glyceraldehyde 3-phosphate dehydrogenase (phosphorylating): Cthe_0137.
Step 4: D-Glyceraldehyde 3-phosphate <=> Glycerone phosphate (R01015, EC 5.3.1.1). Catalysed by triosephosphate isomerase (TIM): Cthe_0139.
Step 5: D-Glyceraldehyde 3-phosphate + Glycerone phosphate => D-Fructose 1,6-bisphosphate. D-Fructose 1,6-bisphosphate <=> Glycerone phosphate + D-Glyceraldehyde 3-phosphate (R01068, EC 4.1.2.13). Catalysed by fructose-bisphosphate aldolase, class II: Cthe_0349.
Step 6: D-Fructose 1,6-bisphosphate => D-Fructose 6-phosphate. Reaction R00762. No gene is listed for this step.
Step 7: D-Fructose 6-phosphate + D-Glyceraldehyde 3-phosphate <=> D-Erythrose 4-phosphate + D-Xylulose 5-phosphate (R01067, EC 2.2.1.1). Catalysed by transketolase: Cthe_2443, Cthe_2444, Cthe_2704, Cthe_2705.
Step 8: D-Erythrose 4-phosphate + Glycerone phosphate => Sedoheptulose 1,7-bisphosphate. Sedoheptulose 1,7-bisphosphate <=> Glycerone phosphate + D-Erythrose 4-phosphate (R01829, EC 4.1.2.13). Catalysed by fructose-bisphosphate aldolase, class II: Cthe_0349.
Step 9: From the product of step 7: D-Erythrose 4-phosphate + D-Fructose 6-phosphate => Sedoheptulose 7-phosphate + D-Glyceraldehyde 3-phosphate. Reaction R08575. No gene is listed for this step.
Step 10: From the product of step 8: Sedoheptulose 1,7-bisphosphate => Sedoheptulose 7-phosphate. Reaction R01845. No gene is listed for this step.
Step 11: Sedoheptulose 7-phosphate + D-Glyceraldehyde 3-phosphate <=> D-Ribose 5-phosphate + D-Xylulose 5-phosphate (R01641, EC 2.2.1.1). Catalysed by transketolase: Cthe_2443, Cthe_2444, Cthe_2704, Cthe_2705.
Step 12: D-Ribose 5-phosphate <=> D-Ribulose 5-phosphate (R01056, EC 5.3.1.6). Catalysed by ribose 5-phosphate isomerase B: Cthe_2597.
Step 13: From the product of step 11: D-Xylulose 5-phosphate => D-Ribulose 5-phosphate. D-Ribulose 5-phosphate <=> D-Xylulose 5-phosphate (R01529, EC 5.1.3.1). Catalysed by ribulose-phosphate 3-epimerase: Cthe_0576.
Step 14: D-Ribulose 5-phosphate => D-Ribulose 1,5-bisphosphate. Reaction R01523. No gene is listed for this step.

Further reactions:
Pyruvate => Phosphoenolpyruvate. ATP + Pyruvate + Orthophosphate <=> AMP + Phosphoenolpyruvate + Diphosphate (R00206, EC 2.7.9.1). Catalysed by pyruvate, orthophosphate dikinase: Cthe_1308.
